Organism: Helianthus annuus
Source: MapMan bin assignment (PLAZA 5.0)

Genes assigned to this bin (2):
- HanXRQChr11g0324151
- HanXRQChr13g0397481

MapMan bin: Cellular respiration > oxidative phosphorylation > NADH dehydrogenase complex > non-core modules > component P2
Identifier: 2.4.1.4.9
Parent bin: Cellular respiration > oxidative phosphorylation > NADH dehydrogenase complex > non-core modules
